Threonine biosynthesis in Lacimicrobium alkaliphilum YelD216

Genome GCF_001466725.1 (Gammaproteobacteria); 3 of 3 orthologous groups present.

- ThrB, Homoserine kinase (COG0083; EC 2.7.1.39): AT746_RS15960 (WP_062482266.1, 322 aa)
  L-homoserine + ATP = O-phospho-L-homoserine + ADP + H(+)
- SrkA, Homoserine kinase (COG2334; EC 2.7.1.39): AT746_RS00820 (WP_062475085.1, 325 aa), AT746_RS01735 (WP_062475592.1, 767 aa)
  L-homoserine + ATP = O-phospho-L-homoserine + ADP + H(+)
- ThrC, Threonine synthase (COG0498; EC 4.2.3.1): AT746_RS15955 (WP_062482263.1, 426 aa)
  O-phospho-L-homoserine + H2O = L-threonine + phosphate
